Organism: Campylobacter mucosalis CCUG 21559. Proteins placed by automatic annotation (unreviewed entries).

Member: lipid IVA 3-deoxy-D-manno-octulosonic acid transferase (EC 2.4.99.12). Genes: kdtA (CMUC_1744, A0A6G5QIF5)
  lipid IVA (E. coli) + CMP-3-deoxy-beta-D-manno-octulosonate = alpha-Kdo-(2->6)-lipid IVA (E. coli) + CMP + H(+) [RHEA:28066]

Pathway: LPS core biosynthesis (bacterial outer membrane biogenesis) in Campylobacter mucosalis CCUG 21559.
